Organism: Amborella trichopoda
Source: MapMan bin assignment (PLAZA 5.0)

Genes assigned to this bin (5):
ATR0322G030, ATR0580G060, ATR0580G160, ATR0716G057, ATR0716G060

MapMan bin: Phytohormone action > signalling peptides > NCRP (non-cysteine-rich-peptide) category > PNP-peptide activity > PNP precursor polypeptide
Identifier: 11.10.1.12.1
Parent bin: Phytohormone action > signalling peptides > NCRP (non-cysteine-rich-peptide) category > PNP-peptide activity
